EMBL GEMs Alloscardovia criceti DSM 17774: Glycolysis / Gluconeogenesis
Organism: Alloscardovia criceti DSM 17774
17 reactions and 23 genes.
The model file names no subsystems; reactions are grouped by the subsystem or pathway that their identifiers have in BiGG, VMH, KEGG or MetaCyc, so a group may be only a fragment of its pathway.

reaction | equation | compartment | EC | gene rule | PMID
ALCD2y: Alcohol dehydrogenase (ethanol, NADP) | Ethanol + NADP+ <-> Acetaldehyde + H+ + NADPH | cytosol | 1.1.1.1, 1.1.1.184, 1.1.1.2 | WP_018142772.1 or WP_026181822.1 | -
ENO: Enolase | D-Glycerate 2-phosphate <-> H2O + Phosphoenolpyruvate | cytosol | 4.2.1.11 | WP_018143540.1 | -
PYK: Pyruvate kinase | ADP + H+ + Phosphoenolpyruvate -> ATP + Pyruvate | cytosol | 2.7.1.40 | WP_018143570.1 | -
LDH_L: L-lactate dehydrogenase | L-Lactate + NAD+ <-> H+ + NADH + Pyruvate | cytosol | 1.1.1.27 | WP_018142688.1 | -
FBA: Fructose-bisphosphate aldolase | D-Fructose 1,6-bisphosphate <-> Dihydroxyacetone phosphate + Glyceraldehyde 3-phosphate | cytosol | 4.1.2.13 | WP_018142761.1 | -
TPI: Triose-phosphate isomerase | Dihydroxyacetone phosphate <-> Glyceraldehyde 3-phosphate | cytosol | 5.3.1.1 | WP_018143698.1 or WP_026181956.1 | -
GAPD: Glyceraldehyde-3-phosphate dehydrogenase | Glyceraldehyde 3-phosphate + NAD+ + Phosphate <-> 3-Phospho-D-glyceroyl phosphate + H+ + NADH | cytosol | 1.2.1.59 | WP_018143839.1 | -
PGK: Phosphoglycerate kinase | 3-Phospho-D-glycerate + ATP <-> 3-Phospho-D-glyceroyl phosphate + ADP | cytosol | 2.7.2.3 | WP_018143698.1 | -
FBP: Fructose-bisphosphatase | D-Fructose 1,6-bisphosphate + H2O -> D-Fructose 6-phosphate + Phosphate | cytosol | 3.1.3.11 | WP_018143577.1 | -
PGI: Glucose-6-phosphate isomerase | D-Glucose 6-phosphate <-> D-Fructose 6-phosphate | cytosol | 5.3.1.9 | WP_018142603.1 | -
HEX1: Hexokinase (D-glucose:ATP) | ATP + D-Glucose -> ADP + D-Glucose 6-phosphate + H+ | cytosol | 2.7.1.2 | WP_018142905.1 or WP_018143114.1 or WP_018143608.1 | -
PGM: Phosphoglycerate mutase | D-Glycerate 2-phosphate <-> 3-Phospho-D-glycerate | cytosol | 5.4.2.12 | WP_018143009.1 or WP_018143244.1 or WP_018143767.1 or WP_026181958.1 | -
GLBRAN2: 1,4-alpha-glucan branching enzyme (glycogen -> bglycogen) | Glycogen -> Branching glycogen | cytosol | 2.4.1.18 | WP_018143532.1 | -
GLDBRAN2: Glycogen debranching enzyme (bglycogen -> glycogen) | Branching glycogen -> Glycogen | cytosol | 2.4.1.18 | - | -
GLCP: Glycogen phosphorylase | Glycogen + Phosphate -> D-Glucose 1-phosphate | cytosol | - | WP_018143532.1 or WP_018143536.1 | -
GLGC: Glucose-1-phosphate adenylyltransferase | ATP + D-Glucose 1-phosphate + H+ -> ADPglucose + Diphosphate | cytosol | 2.7.7.27 | WP_018143533.1 or WP_018143534.1 | -
GLCS1: Glycogen synthase (ADPGlc) | ADPglucose -> ADP + Glycogen + H+ | cytosol | 2.4.1.21 | WP_018143535.1 | -